Naphthalene degradation - Mycolicibacterium neoaurum NRRL B-3805
KEGG pathway myn00626
Organism: Mycolicibacterium neoaurum NRRL B-3805 (Prokaryotes > Bacteria > Actinomycetota > Mycolicibacterium)
The steps and any description are KEGG's general ones. This genome's genes are matched to them by orthology.
Class: Metabolism > Xenobiotics biodegradation and metabolism

[Reactions]
* 1-Hydroxymethylnaphthalene => 1-Naphthaldehyde. 1-Hydroxymethylnaphthalene + NAD+ <=> 1-Naphthaldehyde + NADH + H+ (R06917, EC 1.1.1.1). Catalysed by S-(hydroxymethyl)glutathione dehydrogenase / alcohol dehydrogenase: MyAD_01480, MyAD_23420, MyAD_22910; alcohol dehydrogenase, propanol-preferring: MyAD_16650.
* (2-Naphthyl)methanol => 2-Naphthaldehyde. (2-Naphthyl)methanol + NAD+ <=> 2-Naphthaldehyde + NADH + H+ (R06927, EC 1.1.1.1). Catalysed by S-(hydroxymethyl)glutathione dehydrogenase / alcohol dehydrogenase: MyAD_01480, MyAD_23420, MyAD_22910; alcohol dehydrogenase, propanol-preferring: MyAD_16650.
